Fatty acids biosynthesis in Persephonella marina EX-H1

Genome GCF_000021565.1 (Aquificota); 10 of 15 orthologous groups present.

- AccA, Acetyl-CoA carboxylase alpha subunit (COG0825; EC 6.4.1.2): PERMA_RS00210 (WP_012675597.1, 314 aa)
- AccB, Biotin carboxyl carrier protein (COG0511): PERMA_RS03115 (WP_012676096.1, 613 aa), PERMA_RS05385 (WP_012675335.1, 152 aa)
- AccD, Acetyl-CoA carboxylase beta subunit (COG0777; EC 6.4.1.2): PERMA_RS09190 (WP_012676566.1, 278 aa)
- FabD, Malonyl CoA-acyl carrier protein transacylase (COG0331; EC 2.3.1.39): PERMA_RS03230 (WP_041531014.1, 304 aa)
- FabH, 3-oxoacyl-[acyl-carrier-protein] synthase III (COG0332; EC 2.3.1.41;EC 2.3.1.180): PERMA_RS03795 (WP_012675934.1, 313 aa)
- FabG, 3-oxoacyl-[acyl-carrier-protein] reductase (COG1028; EC 1.1.1.100): PERMA_RS00150 (WP_012676279.1, 229 aa), PERMA_RS02540 (WP_012676229.1, 243 aa), PERMA_RS04810 (WP_012676847.1, 241 aa), PERMA_RS06930 (WP_012676849.1, 261 aa)
- FabA, 3-hydroxymyristoyl/3-hydroxydecanoyl-[acyl carrier protein] dehydratase (COG0764; EC 4.2.1.59): PERMA_RS07275 (WP_012676751.1, 151 aa)
- FabI, Enoyl-[acyl-carrier-protein] reductase (COG0623; EC 1.3.1.9): PERMA_RS09310 (WP_012675851.1, 256 aa)
- FabB, 3-oxoacyl-[acyl-carrier-protein] synthase (COG0304; EC 2.3.1.41): PERMA_RS02550 (WP_012675423.1, 414 aa)
- AcpP, Acyl carrier protein (COG0236): PERMA_RS02545 (WP_012676282.1, 76 aa)
Not found in this genome: AccC (COG0439), PaaJ (COG0183), FadB (COG1250), CaiD (COG1024), CaiA (COG1960)
